A KEGG organism pathway
Organism: Pseudorhodobacter turbinis (Prokaryotes > Bacteria > Alphaproteobacteria > Pseudorhodobacter)
Genes are placed on KEGG's reference pathway by orthology. The organism may not use every step.

## Interactions and regulation (reference wiring, genes placed by orthology)
* Key: -> activation, -| inhibition, => induced expression, =| repressed expression, --- binding, -+- dissociation, ..> indirect effect, -/- lost interaction, ... state change.
* EOK75_14065 [iscS] -> sseA/EOK75_03660 [TST]
* EOK75_14065 [iscS] -> EOK75_05680 [tusA]
* moaD --- EOK75_06245 [moeZR]
* moaD -> EOK75_09170 [MOCS2B]
* EOK75_14065 [iscS] -> EOK75_06245 [moeZR]

## Genes
* EOK75_14065: aminotransferase class V-fold PLP-dependent enzyme [K04487; EC 2.8.1.7]
* EOK75_03660: sulfurtransferase [K01011; EC 2.8.1.1, 2.8.1.2]
* sseA (EOK75_11505): 3-mercaptopyruvate sulfurtransferase [K01011; EC 2.8.1.1, 2.8.1.2]
* EOK75_05680: sulfurtransferase TusA family protein [K04085; EC 2.8.1.-]
* mnmA (EOK75_13955): tRNA 2-thiouridine(34) synthase MnmA [K00566; EC 2.8.1.13]
* EOK75_09170: molybdenum cofactor biosynthesis protein MoaE [K03635; EC 2.8.1.12]
* moaA (EOK75_03285): GTP 3',8-cyclase MoaA [K03639; EC 4.1.99.22]
* moaA (EOK75_07390): GTP 3',8-cyclase MoaA [K03639; EC 4.1.99.22]
* moaD (EOK75_09175): molybdopterin converting factor subunit 1 [K03636]
* EOK75_06245: HesA/MoeB/ThiF family protein [K21147; EC 2.7.7.80, 2.7.7.-, 2.8.1.11, 2.8.1.-]
* moaC (EOK75_03775): cyclic pyranopterin monophosphate synthase MoaC [K03637; EC 4.6.1.17]
* moaB (EOK75_11655): molybdenum cofactor biosynthesis protein B [K03638; EC 2.7.7.75]
* thiS (EOK75_06260): sulfur carrier protein ThiS [K03154]

This pathway is Sulfur relay system - Pseudorhodobacter turbinis.
KEGG pathway pseb04122
Class: Genetic Information Processing > Folding, sorting and degradation

Ubiquitin and ubiquitin-like proteins (Ubls) are signalling messengers that control many cellular functions, such as cell proliferation, apoptosis, and DNA repair. It is suggested that Ub-protein modification evolved from prokaryotic sulfurtransfer systems. Molybdenum cofactor (Moco) and thiamin are sulfur-containing cofactors whose biosynthesis includes a key sulfur transfer step that uses unique sulfur carrier proteins, MoaD and ThiS. Ubiquitin, MoaD, and ThiS are all structurally related proteins whose C-termini are activated through adenylation by homologous E1-like enzymes. s2T biosynthesis may share similar chemistry with Moco and thiamin synthesis. In Saccharomyces cerevisiae, Urm1 and Uba4 function as part of a ubl protein conjugation system, though they have sequence homology to bacterial sulfur-transfer enzymes and the ability to function in sulfur transfer.
